A KEGG organism pathway
Organism: Ostrinia furnacalis (Asian corn borer) (Eukaryotes > Animals > Insects > Lepidoptera)
Projected from a reference pathway through KEGG orthologs, so not all of it need apply to this organism.

Interactions and regulation (reference wiring, genes placed by orthology):
Key: -> activation, -| inhibition, => induced expression, =| repressed expression, --- binding, -+- dissociation, ..> indirect effect, -/- lost interaction, ... state change.
mei-41 phosphorylates Fancm and FANCI
Fancm --- MHF1/MHF2
mei-41 phosphorylates 114364262 [BRCA1]
the complex of Usp1 + 114351117 [WDR48] -| Fancl
The complex of Fancm + Fancl + 114354154 [UBE2T] + MHF1/MHF2 ubiquitinates FANCI and Fancd2
Fancd2 -> 114366291 [BRCA2]; 114358972 [FAN1]
114366291 [BRCA2] -> spn-A
114358972 [FAN1] -> the complex of Mlh1 + Pms2
the complex of Blm/114355942 [BLM] + RMI1 + 114351203 [RMI2] + Top3beta/Top3alpha --- Fancm; RpA-70/RPA2
114358995 [BRIP1] --- 114366291 [BRCA2]
114358995 [BRIP1] -> the complex of Mlh1 + Pms2
114366291 [BRCA2] -> 114359384 [RAD51L2]

Genes:
mei-41 (114350624): serine/threonine-protein kinase ATR-like [K06640; EC 2.7.11.1]
Fancm (114361855): uncharacterized protein LOC114361855 [K10896]
MHF1 (114363729): centromere protein S-like [K11511]
MHF2 (114351383): centromere protein X-like [K15360]
Fancl (114359860): E3 ubiquitin-protein ligase FANCL [K10606; EC 2.3.2.27]
114351117: WD repeat-containing protein 48 homolog isoform X1 [K15361]
Usp1 (114352243): probable ubiquitin carboxyl-terminal hydrolase creB [K11832; EC 3.4.19.12]
114354154: ubiquitin-conjugating enzyme E2 T-like [K13960; EC 2.3.2.23]
FANCI (114354783): Fanconi anemia group I protein homolog isoform X1 [K10895]
Fancd2 (114363298): Fanconi anemia group D2 protein [K10891]
114366291: breast cancer type 2 susceptibility protein [K08775]
114359384: DNA repair protein RAD51 homolog 3-like isoform X1 [K10870]
spn-A (114355842): DNA repair protein RAD51 homolog A [K04482]
114364262: breast cancer type 1 susceptibility protein homolog [K10605; EC 2.3.2.27]
114358995: Fanconi anemia group J protein homolog [K15362; EC 5.6.2.3]
114358972: fanconi-associated nuclease 1-like [K15363; EC 3.1.21.-, 3.1.4.1]
Mlh1 (114363600): DNA mismatch repair protein Mlh1 [K08734]
Pms2 (114365565): mismatch repair endonuclease PMS2 [K10858]
DNApol-zeta (114350263): LOW QUALITY PROTEIN: DNA polymerase zeta catalytic subunit [K02350; EC 2.7.7.7]
DNApol-eta (114365672): DNA polymerase eta [K03509; EC 2.7.7.7]
PolI (114356770): DNA polymerase iota [K03510; EC 2.7.7.7]
RMI1 (114357789): recQ-mediated genome instability protein 1-like [K10990]
114351203: uncharacterized protein LOC114351203 [K15365]
Top3beta (114351732): DNA topoisomerase 3-beta-1 isoform X1 [K03165; EC 5.6.2.1]
Top3alpha (114365641): DNA topoisomerase 3-alpha [K03165; EC 5.6.2.1]
114355942: Bloom syndrome protein homolog [K10901; EC 5.6.2.4]
Blm (114360823): ATP-dependent DNA helicase hus2/rqh1-like [K10901; EC 5.6.2.4]
RpA-70 (114355911): replication protein A 70 kDa DNA-binding subunit [K07466]
RPA2 (114360713): replication protein A 32 kDa subunit [K10739]
mus81 (114352668): crossover junction endonuclease MUS81 [K08991; EC 3.1.22.-]
mms4 (114351956): crossover junction endonuclease EME1-like [K10882; EC 3.1.22.-]
114356118: crossover junction endonuclease EME1-like [K10882; EC 3.1.22.-]
mei-9 (114362063): DNA repair endonuclease XPF isoform X1 [K10848; EC 3.1.-.-]
Ercc1 (114361850): DNA excision repair protein ERCC-1 [K10849]
slx1 (114352891): structure-specific endonuclease subunit SLX1 homolog [K15078; EC 3.6.1.-]
114366721: structure-specific endonuclease subunit SLX1 homolog [K15078; EC 3.6.1.-]

This pathway is Fanconi anemia pathway - Ostrinia furnacalis (Asian corn borer).
KEGG pathway ofu03460
Class: Genetic Information Processing > Replication and repair

The Fanconi anemia pathway is required for the efficient repair of damaged DNA, especially interstrand cross-links (ICLs). DNA ICL is directly recognized by FANCM and associated proteins, that recruit the FA core complex. The FA core complex monoubiquitinates FANCD2 and FANCI. The monoubiquitinated FANCD2/FANCI becomes an active form and interacts with a series of DNA repair proteins and facilitates downstream repair pathways. Fanconi anemia is caused by mutations in one of at least 13 FA genes and is characterized by congenital growth abnormalities, bone marrow failure and cancer predisposition.
